One subsystem of Gut microbiome atlas model msp_0575, a genome-scale metabolic model of [Eubacteriaceae] bacterium CHKCI004 & [Eubacterium] sp. An3 (metagenomic species pangenome msp_0575): 9 reactions.
The model file names no subsystems; reactions are grouped by the subsystem or pathway that their identifiers have in BiGG, VMH, KEGG or MetaCyc, so a group may be only a fragment of its pathway.

1. L-Fuculose-1-phosphate lactaldehyde-lyase, EC 4.1.2.17
   L-Fuculose1-phosphate <=> Glycerone-phosphate + L-Lactaldehyde  (cytosol)

2. rxn02313, EC 1.1.1.-
   NADPH + H+ + L-Sorbose 1P => NADP + Sorbitol 6-phosphate  (cytosol)

3. D-sorbitol-6-phosphate:NAD 2-oxidoreductase, EC 1.1.1.140
   NAD + Sorbitol 6-phosphate <=> NADH + H+ + D-fructose-6-phosphate  (cytosol)

4. Protein-N(pai)-phosphohistidine:sugar N(pai)-phosphotransferase, EC 2.7.1.69
   H+ + D-Mannose + Protein N-pros-phosphohistidine => D-mannose-6-phosphate + Protein histidine  (cytosol)

5. Protein-N(pai)-phosphohistidine:sugar N(pai)-phosphotransferase, EC 2.7.1.69
   H+ + D-Mannitol + Protein N-pros-phosphohistidine => D-mannitol-1-phosphate + Protein histidine  (cytosol)

6. Protein-N(pai)-phosphohistidine:sugar N(pai)-phosphotransferase, EC 2.7.1.69
   H+ + D-Fructose + Protein N-pros-phosphohistidine => D-fructose-1-phosphate + Protein histidine  (cytosol)

7. ATP:D-fructose-1-phosphate 6-phosphotransferase, EC 2.7.1.56
   ATP + D-fructose-1-phosphate => ADP + D-fructose-1,6-bisphosphate  (cytosol)

8. D-Fructose 1-phosphate D-glyceraldehyde-3-phosphate-lyase, EC 4.1.2.13
   D-fructose-1-phosphate => Glycerone-phosphate + D-Glyceraldehyde  (cytosol)

9. Protein-N(pai)-phosphohistidine:sugar N(pai)-phosphotransferase, EC 2.7.1.69
   H+ + Sorbitol + Protein N-pros-phosphohistidine => Sorbitol 6-phosphate + Protein histidine  (cytosol)

Subsystem: Fructose and mannose metabolism